MapMan bin: Amino acid metabolism > biosynthesis > pyruvate family > pyruvate-derived amino acids > leucine > isopropylmalate isomerase heterodimer > large subunit
Species: Lupinus albus
Database: MapMan bin assignment (PLAZA 5.0)
Identifier: 4.1.3.2.5.2.1
Parent bin: Amino acid metabolism > biosynthesis > pyruvate family > pyruvate-derived amino acids > leucine > isopropylmalate isomerase heterodimer

Genes assigned to this bin (2):
- Lalb_Chr11g0067221
- Lalb_Chr23g0271781
